Pathway: Novobiocin biosynthesis - Streptomyces broussonetiae
KEGG pathway sbro00401
Organism: Streptomyces broussonetiae (Prokaryotes > Bacteria > Actinomycetota > Streptomyces)
The steps and any description are KEGG's general ones. This genome's genes are matched to them by orthology.
Only part of this genome's gene assignments is listed here.
Class: Metabolism > Biosynthesis of other secondary metabolites

Reactions:
* L-Tyrosine <=> 3-(4-Hydroxyphenyl)pyruvate. L-Tyrosine + 2-Oxoglutarate <=> 3-(4-Hydroxyphenyl)pyruvate + L-Glutamate (R00734, EC 2.6.1.1, 2.6.1.9). Catalysed by aspartate aminotransferase: GQF42_25940; histidinol-phosphate aminotransferase: GQF42_12130, GQF42_13235, hisC (GQF42_22585).
* Pyrrole-2-carbonyl-[pcp] + Novclobiocin 104 => Clorobiocin. Novclobiocin 104 + Pyrrole-2-carbonyl-[pcp] <=> Clorobiocin (R06775). Catalysed by clorobiocin/coumermycin A biosynthesis protein CloN6/CouN6: GQF42_07525.
* Coumermycin D => Coumermycin A1. Coumermycin D + 2 Pyrrole-2-carbonyl-[pcp] <=> Coumermycin A1 (R06768). Catalysed by clorobiocin/coumermycin A biosynthesis protein CloN6/CouN6: GQF42_07525.
